RNA processing > pre-RNA splicing > U2-type-intron-specific major spliceosome > U6-snRNP assembly factor (USB1)
Chenopodium quinoa, MapMan bin assignment (MapMan store resource 546)

Identifier: 16.1.1.8
Parent bin: RNA processing > pre-RNA splicing > U2-type-intron-specific major spliceosome

Genes assigned to this bin (2):
- aur62008825-ra
- aur62025416-ra
